EIF2A: predicted functional interactions
Reactome functional interaction network. Organism: Homo sapiens.

EIF2A has a predicted functional interaction (classifier score) with EEF1A1 (0.88), EIF2AK4 (0.89), EIF2S1 (0.96), EIF2S2 (0.94), EIF2S3 (0.97), EIF2S3B (0.88), PA2G4 (0.90), RPL35A (0.89), RPS10 (0.94), RPS13 (0.89), RPS16 (0.94), RPS19 (0.94), RPS20 (0.89), RPS23 (0.91), RPS24 (0.89), RPS29 (0.89), RPS5 (0.91), RPS6 (0.89), RPS7 (0.94), SERBP1 (0.94).